# Protein homeostasis > autophagy > phagophore expansion > membrane shuttling > ATG9-2-18 membrane-recruiting complex > component ATG2

Organism: Micromonas commoda
Source: MapMan bin assignment (PLAZA 5.0)

Genes assigned to this bin (1):
- MCO03G368

Identifier: 19.3.3.5.1.2
Parent bin: Protein homeostasis > autophagy > phagophore expansion > membrane shuttling > ATG9-2-18 membrane-recruiting complex
